# Polyamine metabolism > putrescine biosynthesis > plastidial/nuclear pathway > arginine decarboxylase

Organism: Oryza sativa Japonica Group
Source: MapMan bin assignment (MapMan store resource 541)

Genes assigned to this bin (2):
- LOC4334917 (arginine decarboxylase 2-like)
- LOC4340008 (arginine decarboxylase 1-like)

Identifier: 8.1.1.1
Parent bin: Polyamine metabolism > putrescine biosynthesis > plastidial/nuclear pathway
